Polycomb repressive complex - Pezoporus occidentalis (night parrot)
KEGG pathway pocc03083
Organism: Pezoporus occidentalis (night parrot) (Eukaryotes > Animals > Birds > Psittaciformes)
Projected from a reference pathway through KEGG orthologs, so not all of it need apply to this organism.
Only part of this genome's gene assignments is listed here.
Class: Genetic Information Processing > Chromosome

Genes:
  SKP1 (134173748): S-phase kinase-associated protein 1 [K03094]
  CSNK2B (134158103): casein kinase II subunit beta [K03115]
  MAX (134173820): Max protein [K04453]
  EP300 (134169999): E1A/CREB-binding protein [K04498; EC 2.3.1.48]
  CREBBP (134172473): E1A/CREB-binding protein [K04498; EC 2.3.1.48]
  TFDP1 (134157721): transcription factor Dp-1 [K04683]
  HDAC2 (134170759): histone deacetylase 1/2 [K06067; EC 3.5.1.98]
  HDAC1 (134171654): histone deacetylase 1/2 [K06067; EC 3.5.1.98]
  UBE2D2 (134156876): ubiquitin-conjugating enzyme E2 D [K06689; EC 2.3.2.23]
  UBE2D1 (134160004): ubiquitin-conjugating enzyme E2 D [K06689; EC 2.3.2.23]
  UBE2D3 (134173051): ubiquitin-conjugating enzyme E2 D [K06689; EC 2.3.2.23]
  YY1 (134168365): transcription factor YY [K09201]
  RNF2 (134157401): E3 ubiquitin-protein ligase RNF1/2 [K10695; EC 2.3.2.27]
  RBBP4 (134172005): histone-binding protein RBBP4 [K10752]
  EZH2 (134167086): [histone H3]-lysine27 N-trimethyltransferase EZH2 [K11430; EC 2.1.1.356]
  CBX7 (134164619): chromobox protein 7 [K11454]
  CBX8 (134166603): chromobox protein 8 [K11455]
  EED (134174361): polycomb protein EED [K11462]
  YAF2 (134160420): YY1-associated factor 2 [K11468]
  PCGF6 (134155113): polycomb group RING finger protein 6 [K11470]
  ASXL2 (134165627): additional sex combs-like protein [K11471]
  ASXL3 (134171338): additional sex combs-like protein [K11471]
  MTF2 (134160824): metal regulatory transcription factor 2 [K11485]
  PCGF5 (134157603): polycomb group RING finger protein 5 [K11489]
  USP7 (134174440): ubiquitin carboxyl-terminal hydrolase 7 [K11838; EC 3.4.19.12]
  TEX10 (134158714): pre-rRNA-processing protein IPI1 [K14827]
  WDR5 (134175361): COMPASS component SWD3 [K14963]
  EZH1 (134168244): [histone H3]-lysine27 N-trimethyltransferase EZH1 [K17451; EC 2.1.1.356]
  AUTS2 (134170503): autism susceptibility gene 2 protein [K23214]
